Organism: Bradyrhizobium betae. Proteins placed by automatic annotation (unreviewed entries).

Sub-pathway: L-homocysteine from S-adenosyl-L-homocysteine
Step 1 of 1: adenosylhomocysteinase (EC 3.13.2.1). Genes: ahcY (B5V03_16990, A0A4Q1V5P2)
  S-adenosyl-L-homocysteine + H2O = L-homocysteine + adenosine [RHEA:21708]

Pathway: L-homocysteine biosynthesis (amino-acid biosynthesis) in Bradyrhizobium betae.
